DTTP biosynthesis in Mycobacterium sinensis

Class: Pyrimidine metabolism. Proteins placed by automatic annotation (unreviewed entries).

Member: thymidylate synthase (EC 2.1.1.45). Genes: thyA (JDM601_2510, F5YWQ5)
  dUMP + (6R)-5,10-methylene-5,6,7,8-tetrahydrofolate = 7,8-dihydrofolate + dTMP [RHEA:12104]
Member: thymidylate synthase (FAD) (EC 2.1.1.148). Genes: thyX (JDM601_2504, F5YW93)
  dUMP + (6R)-5,10-methylene-5,6,7,8-tetrahydrofolate + NADPH + H(+) = dTMP + (6S)-5,6,7,8-tetrahydrofolate + NADP(+) [RHEA:29043]
